Vitamin B6 metabolism in unclassified Alistipes (metagenomic species pangenome msp_0335)
Subsystem of Gut microbiome atlas model msp_0335, a genome-scale metabolic model of unclassified Alistipes (metagenomic species pangenome msp_0335). It holds 7 reactions.
The model file names no subsystems; reactions are grouped by the subsystem or pathway that their identifiers have in BiGG, VMH, KEGG or MetaCyc, so a group may be only a fragment of its pathway.

1. ATP:pyridoxal 5'-phosphotransferase (rxn00124), EC 2.7.1.35
   ATP + Pyridoxal -> ADP + Pyridoxal phosphate  (cytosol)

2. Pyridoxine:NADP+ 4-oxidoreductase (rxn01249), EC 1.1.1.65
   NADPH + H+ + Pyridoxal -> NADP + Pyridoxol  (cytosol)

3. O-Phospho-4-hydroxy-L-threonine:2-oxoglutarate aminotransferase (rxn03445), EC 2.6.1.52
   2-Oxoglutarate + 4-(Phosphonooxy)-threonine <-> L-Glutamate + 2-Oxo-3-hydroxy-4-phosphobutanoate  (cytosol)

4. O-Phospho-4-hydroxy-L-threonine phospho-lyase (adding water) (rxn03446), EC 4.2.3.1
   H2O + 4-(Phosphonooxy)-threonine -> Phosphate + H+ + 4-Hydroxy-L-threonine  (cytosol)

5. NAD-dependent threonine 4-phosphate dehydrogenase (rxn03951), EC 1.1.1.262
   NAD + 4-(Phosphonooxy)-threonine <-> NADH + H+ + 2-Amino-3-oxo-4-phosphonooxybutyrate  (cytosol)

6. rxn05116
   H+ + 2-Amino-3-oxo-4-phosphonooxybutyrate -> CO2 + 3-Amino-2-oxopropyl phosphate  (cytosol)

7. pyridoxine 5'-phosphate synthase (rxn04070), EC 2.6.99.2
   1-deoxy-D-xylulose5-phosphate + 3-Amino-2-oxopropyl phosphate -> 2 H2O + Phosphate + 2 H+ + Pyridoxine phosphate  (cytosol)